Bacterial secretion system - Chromobacterium paludis
KEGG pathway chrm03070
Organism: Chromobacterium paludis (Prokaryotes > Bacteria > Betaproteobacteria > Chromobacterium)
Derived from the reference map by orthology, which does not show that the pathway is active here.
Class: Environmental Information Processing > Membrane transport

[Genes]
* FYK34_14320: TolC family outer membrane protein [K12340]
* gspD (FYK34_13860): type II secretion system protein GspD [K02453]
* FYK34_13275: hypothetical protein [K02453]
* gspF (FYK34_13850): type II secretion system protein GspF [K02455]
* gspG (FYK34_13845): type II secretion system protein GspG [K02456]
* gspH (FYK34_13840): type II secretion system protein GspH [K02457]
* gspI (FYK34_13835): type II secretion system protein GspI [K02458]
* FYK34_13830: prepilin-type N-terminal cleavage/methylation domain-containing protein [K02459]
* FYK34_13825: general secretion pathway protein GspK [K02460]
* FYK34_13820: hypothetical protein [K02461]
* FYK34_13815: type II secretion system protein M [K02462]
* gspE (FYK34_13855): type II secretion system protein GspE [K02454; EC 7.4.2.8]
* secD (FYK34_02100): protein translocase subunit SecD [K03072]
* secF (FYK34_02095): protein translocase subunit SecF [K03074]
* secE (FYK34_19270): preprotein translocase subunit SecE [K03073]
* secG (FYK34_00375): preprotein translocase subunit SecG [K03075]
* secY (FYK34_19440): preprotein translocase subunit SecY [K03076]
* yajC (FYK34_02105): preprotein translocase subunit YajC [K03210]
* yidC (FYK34_18080): membrane protein insertase YidC [K03217]
* secA (FYK34_18865): preprotein translocase subunit SecA [K03070; EC 7.4.2.8]
* ftsY (FYK34_19230): signal recognition particle-docking protein FtsY [K03110]
* secB (FYK34_01265): protein-export chaperone SecB [K03071]
* FYK34_13950: signal recognition particle protein [K03106; EC 3.6.5.4]
* tatA (FYK34_15605): Sec-independent protein translocase subunit TatA [K03116]
* tatB (FYK34_15600): twin-arginine translocase subunit TatB [K03117]
* tatC (FYK34_15595): twin-arginine translocase subunit TatC [K03118]
* FYK34_04745: ShlB/FhaC/HecB family hemolysin secretion/activation protein [K11017]
* FYK34_04750: filamentous hemagglutinin N-terminal domain-containing protein [K11016]
* tssI (FYK34_07580): type VI secretion system tip protein VgrG [K11904]
* tssI (FYK34_00280): type VI secretion system tip protein VgrG [K11904]
* tssI (FYK34_04505): type VI secretion system tip protein VgrG [K11904]
* tssI (FYK34_10525): type VI secretion system tip protein VgrG [K11904]
* FYK34_10955: type VI secretion system tip protein VgrG [K11904]
* FYK34_04495: type VI secretion system tube protein Hcp [K11903]
* FYK34_10495: type VI secretion system tube protein Hcp [K11903]
* tssJ (FYK34_04465): type VI secretion system lipoprotein TssJ [K11906]
* FYK34_10465: hypothetical protein [K11891]
* FYK34_10470: DotU family type IV/VI secretion system protein [K11892]
* FYK34_04455: DotU family type IV/VI secretion system protein [K11892]
* tssH (FYK34_04535): type VI secretion system ATPase TssH [K11907]
* tssH (FYK34_10515): type VI secretion system ATPase TssH [K11907]
